A KEGG organism pathway
Organism: Neodiprion fabricii (Eukaryotes > Animals > Insects > Hymenoptera)
Derived from the reference map by orthology, which does not show that the pathway is active here.

[Reaction sequence 1 (genes listed for only part of it)]
1. D-Glucose 1-phosphate => UDP-glucose. UTP + D-Glucose 1-phosphate <=> Diphosphate + UDP-glucose (R00289, EC 2.7.7.9). Catalysed by UTP--glucose-1-phosphate uridylyltransferase: UGP (124181558).
2. UDP-glucose => UDP-glucuronate. UDP-glucose + H2O + 2 NAD+ <=> UDP-glucuronate + 2 NADH + 2 H+ (R00286, EC 1.1.1.22). Catalysed by UDPglucose 6-dehydrogenase: sgl (124176221).
3. UDP-glucuronate <=> beta-D-Glucuronoside. UDP-glucuronate + ROH <=> UDP + beta-D-Glucuronoside (R01383, EC 2.4.1.17). Catalysed by glucuronosyltransferase: 124175098, 124175100, 124175247, 124175249, 124175909, 124175910, 124175911, 124175912, 124175913, 124175914, 124177703, 124180789, 124183361, 124183362, 124183363, 124183364, 124183366, 124183367, 124183368, 124183369, 124183370, 124183522, 124183523, 124184423, 124184695, 124184697, 124184811, 124185408, 124185411, 124186628, 124186629, 124186630, 124186631, 124186762, 124186764, 124187007, 124187008, 124187009, 124187062.
4. beta-D-Glucuronoside => D-Glucuronate. H2O + beta-D-Glucuronoside <=> D-Glucuronate + Alcohol (R01478, EC 3.2.1.31). Catalysed by beta-glucuronidase: 124182167.
5. D-Glucuronate <=> L-Gulonate. L-Gulonate + NADP+ <=> D-Glucuronate + NADPH + H+ (R01481, EC 1.1.1.2). Catalysed by alcohol dehydrogenase (NADP+): 124180601, 124186291.
6. L-Gulonate <=> L-Gulono-1,4-lactone. L-Gulono-1,4-lactone + H2O <=> L-Gulonate (R02933, EC 3.1.1.17). Catalysed by gluconolactonase: 124180483, 124181576.
7. L-Gulono-1,4-lactone => Ascorbate. Reaction R03184 then R00647 or R10053. No gene is listed for this step.

[Further reactions]
- myo-Inositol => D-Glucuronate. myo-Inositol + Oxygen <=> D-Glucuronate + H2O (R01184, EC 1.13.99.1). Catalysed by inositol oxygenase: Miox (124176350).
- UDP-glucuronate => D-Glucuronate. UDP-glucuronate + H2O <=> UDP + D-Glucuronate (R08615, EC 2.4.1.17). Catalysed by glucuronosyltransferase: 124175098, 124175100, 124175247, 124175249, 124175909, 124175910, 124175911, 124175912, 124175913, 124175914, 124177703, 124180789, 124183361, 124183362, 124183363, 124183364, 124183366, 124183367, 124183368, 124183369, 124183370, 124183522, 124183523, 124184423, 124184695, 124184697, 124184811, 124185408, 124185411, 124186628, 124186629, 124186630, 124186631, 124186762, 124186764, 124187007, 124187008, 124187009, 124187062.
- D-Glucuronolactone <=> D-Glucarate. D-Glucuronolactone + NAD+ + 2 H2O <=> D-Glucarate + NADH + H+ (R02957, EC 1.2.1.3). Catalysed by aldehyde dehydrogenase (NAD+): Aldh (124178846), 124185455; aldehyde dehydrogenase family 7 member A1: Aldh7A1 (124183398).
- 2,5-Dioxopentanoate <=> 2-Oxoglutarate. 2,5-Dioxopentanoate + NADP+ + H2O <=> 2-Oxoglutarate + NADPH + H+ (R00264, EC 1.2.1.3). Catalysed by aldehyde dehydrogenase (NAD+): Aldh, 124185455.

Name of this pathway: Ascorbate and aldarate metabolism - Neodiprion fabricii
KEGG pathway nfb00053
Class: Metabolism > Carbohydrate metabolism
